# Quorum sensing - Candidatus Izimoplasma sp. HR1
KEGG pathway mbj02024
Organism: Candidatus Izimoplasma sp. HR1 (Prokaryotes > Bacteria > Mycoplasmatota > Izemoplasma)
Projected from a reference pathway through KEGG orthologs, so not all of it need apply to this organism.
Class: Cellular Processes > Cellular community - prokaryotes

Quorum sensing (QS) is a regulatory system that allows bacteria to share information about cell density and adjust gene expression accordingly. All QS bacteria produce and release chemical signal molecules called autoinducers (AIs) that increase in concentration as a function of cell density. The most commonly studied AIs belong to one of the following three categories: acylated homoserine lactones, also referred to as AI-1, used by Gram-negative bacteria; peptide signals, used by Gram-positive bacteria; and AI-2, used by both Gram-negative and Gram-positive bacteria. QS can be divided into at least 4 steps: production of AIs by the bacterial cell; release of AIs, either actively or passively, into the surrounding environment; recognition of AIs by specific receptors; and leading to changes in gene regulation once they exceed a threshold concentration. The processes controlled by QS include virulence, competence, conjugation, antibiotic production, motility, sporulation, and biofilm formation.

Genes:
* KQ51_01056: Receptor family ligand binding region [K01999]
* livH (KQ51_01052): High-affinity branched-chain amino acid transport system permease protein LivH [K01997]
* KQ51_01053: leucine/isoleucine/valine transporter permease subunit [K01998]
* lptB (KQ51_01054): Lipopolysaccharide export system ATP-binding protein LptB [K01995]
* livF (KQ51_01055): High-affinity branched-chain amino acid transport ATP-binding protein LivF [K01996]
* crp_1 (KQ51_00066): cAMP receptor protein [K10914]
* KQ51_00065: hypothetical protein [K09936]
* inlA_2 (KQ51_00483): Internalin-A precursor [K15580]
* oppA (KQ51_01658): Oligopeptide-binding protein OppA precursor [K15580]
* oppB (KQ51_00484): Oligopeptide transport system permease protein OppB [K15581]
* dppB (KQ51_01662): Dipeptide transport system permease protein DppB [K15581]
* oppC_1 (KQ51_00485): Oligopeptide transport system permease protein OppC [K15582]
* oppC_2 (KQ51_01661): Oligopeptide transport system permease protein OppC [K15582]
* oppD_1 (KQ51_00486): Oligopeptide transport ATP-binding protein OppD [K15583]
* oppD_2 (KQ51_01660): Oligopeptide transport ATP-binding protein OppD [K15583]
* oppF_1 (KQ51_00487): Oligopeptide transport ATP-binding protein OppF [K10823]
* oppF_2 (KQ51_01659): Oligopeptide transport ATP-binding protein OppF [K10823]
* misCA (KQ51_00393): Membrane protein insertase MisCA precursor [K03217]
* secE (KQ51_00160): Protein translocase subunit SecE [K03073]
* KQ51_00942: preprotein translocase subunit SecG [K03075]
* secY (KQ51_00210): Protein translocase subunit SecY [K03076]
* secA (KQ51_00909): Protein translocase subunit SecA [K03070; EC 7.4.2.8]
* ftsY (KQ51_00103): Signal recognition particle receptor FtsY [K03110]
* ffh (KQ51_00101): Signal recognition particle protein [K03106; EC 3.6.5.4]
* KQ51_01687: Helix-turn-helix domain protein [K20480]
